Organism: Malus domestica
Source: MapMan bin assignment (PLAZA 5.0)

Genes assigned to this bin (1):
- MD13G1122300

MapMan bin: Lipid metabolism > lipid degradation > sphingolipid degradation > sphingosine-1-phosphate lyase
Identifier: 5.7.5.4
Parent bin: Lipid metabolism > lipid degradation > sphingolipid degradation
